Phospholipid metabolism in Mycolicibacterium brisbanense

Class: Lipid metabolism. Proteins placed by automatic annotation (unreviewed entries).

Other members. Genes: RMCB_1293 (A0A117I4N0), RMCB_5240 (A0A117I767)
